Organism: Melanocharis versteri. Proteins placed by automatic annotation (unreviewed entries).

Sub-pathway: D-glucuronate from myo-inositol
Step 1 of 1: inositol oxygenase (EC 1.13.99.1). Genes: Miox (MELVER_R01411, A0A7K8A4G6)
  myo-inositol + O2 = D-glucuronate + H2O + H(+) [RHEA:23696]

Pathway: myo-inositol degradation into D-glucuronate (polyol metabolism) in Melanocharis versteri.
